A pathway in Sus scrofa.

Steps of the pathway (the order is not curated; it follows the arrows of the diagram):
1. TGFB3 stimulates TGFB1
2. TGFB3 stimulates TGFB2
3. TGFB3 stimulates (MAPK8, MAPK9, MAPK10)
4. TGFB3 stimulates STAT3
5. TGFB2 stimulates SMAD3
6. SMAD3 stimulates ENPP2
7. ENPP2 stimulates LPA
8. LPA stimulates RHO
9. RHO stimulates (FN1, CCN2, COL1A1, ACTA2)
10. (FN1, CCN2, COL1A1, ACTA2) stimulates Intraocular pressure
11. (MAPK8, MAPK9, MAPK10) stimulates ENPP2
12. STAT3 stimulates ENPP2
13. SIS3 -| SMAD3

Gene products (14): FN1, ENPP2, TGFB3, STAT3, RHO, MAPK8, MAPK9, MAPK10, CCN2, COL1A1, ACTA2, TGFB1, TGFB2, SMAD3

Pathway name: Fibrotic response of trabecular meshwork cells to TGFB3 and ENPP2 in aqueous humor
Organism: Sus scrofa. WikiPathways WP5545.
This pathway was inferred from Homo sapiens pathway WP5545.gpml (WP5545_r139134) with a 87.0% conversion rate.
Classified as: transforming growth factor-beta signaling pathway; glaucoma; signaling pathway; trabecular meshwork cell

This pathway visualises the potential mechanisms of TGF-β3-mediated ENPP2 (or ATX) expression and fibrotic changes in HTM cells. This pathway was created using the PFOCR project, based on these results.

Diagram labels: JNK consists of 10 isoforms: JNK1 (4 isoforms)-> MAPK8 JNK2 (four isoforms)-> MAPK9 JNK3 (two isoforms)-> MAPK10
Notes on components:
- FN1: "Fibronectin" originally
- FN1: "Fibronectin exists as a protein dimer, consisting of two nearly identical monomers linked by a pair of disulfide bonds." Source: Wikipedia, https://en.wikipedia.org/wiki/Fibronectin
- ENPP2: alternative name: ATX
- TGFB3: OCR lexicon match: TGF-B3
- STAT3: OCR lexicon match: STAT3
- LPA: OCR lexicon match: LPA
- RHO: OCR lexicon match: RHO
- MAPK8: OCR lexicon match: JNK
- MAPK9: OCR lexicon match: JNK
- MAPK10: OCR lexicon match: JNK
- CCN2: alternative name: CTGF
- COL1A1: OCR lexicon match: COL1A1
- ACTA2: "α-SMA" originally
- TGFB1: OCR lexicon match: TGF-B1
- TGFB2: OCR lexicon match: TGF-B2
- SMAD3: OCR lexicon match: SMAD3
References:
- Liu M et al. (2022) Fibrotic Response of Human Trabecular Meshwork Cells to Transforming Growth Factor-Beta 3 and Autotaxin in Aqueous Humor. Biomolecules. PMID 36139071